Pathway: Butanoate metabolism - Micromonospora profundi
KEGG pathway mprn00650
Organism: Micromonospora profundi (Prokaryotes > Bacteria > Actinomycetota > Micromonospora)
Derived from the reference map by orthology, which does not show that the pathway is active here.
Only part of this genome's gene assignments is listed here.
Class: Metabolism > Carbohydrate metabolism

[GABA (gamma-Aminobutyrate) shunt (module M00027, partly present)]
1) L-Glutamate => 4-Aminobutanoate. Reaction R00261.
2) 4-Aminobutanoate <=> Succinate semialdehyde. 4-Aminobutanoate + 2-Oxoglutarate <=> Succinate semialdehyde + L-Glutamate (R01648, EC 2.6.1.19). Catalysed by 4-aminobutyrate aminotransferase: Q3V37_17050; 4-aminobutyrate aminotransferase / (S)-3-amino-2-methylpropionate transaminase / 5-aminovalerate transaminase: gabT (Q3V37_02140). Alternatively: 4-Aminobutanoate + Pyruvate <=> Succinate semialdehyde + L-Alanine (R10178, EC 2.6.1.96). Catalysed by 4-aminobutyrate---pyruvate transaminase: Q3V37_03715.
3) Succinate semialdehyde => Succinate. Succinate semialdehyde + NAD+ + H2O <=> Succinate + NADH + H+ (R00713, EC 1.2.1.16). Catalysed by succinate-semialdehyde dehydrogenase / glutarate-semialdehyde dehydrogenase: Q3V37_18620, Q3V37_19420, Q3V37_27545. Alternatively: Succinate semialdehyde + NADP+ + H2O <=> Succinate + NADPH + H+ (R00714, EC 1.2.1.16, 1.2.1.79). Catalysed by succinate-semialdehyde dehydrogenase / glutarate-semialdehyde dehydrogenase: Q3V37_18620, Q3V37_19420, Q3V37_27545.

[Ketone body biosynthesis, acetyl-CoA => acetoacetate/3-hydroxybutyrate/acetone (module M00088, partly present)]
1) Acetyl-CoA <=> Acetoacetyl-CoA. 2 Acetyl-CoA <=> CoA + Acetoacetyl-CoA (R00238, EC 2.3.1.9). Catalysed by acetyl-CoA C-acetyltransferase: Q3V37_02460, Q3V37_04275, Q3V37_12425, Q3V37_18240, Q3V37_19095, Q3V37_19205, Q3V37_28855.
2) Acetoacetyl-CoA + Acetyl-CoA => (S)-3-Hydroxy-3-methylglutaryl-CoA. Reaction R01978.
3) (S)-3-Hydroxy-3-methylglutaryl-CoA => Acetoacetate + Acetyl-CoA. (S)-3-Hydroxy-3-methylglutaryl-CoA <=> Acetyl-CoA + Acetoacetate (R01360, EC 4.1.3.4). Catalysed by hydroxymethylglutaryl-CoA lyase: Q3V37_06755, Q3V37_28745.
4) Acetoacetate <=> (R)-3-Hydroxybutanoate. (R)-3-Hydroxybutanoate + NAD+ <=> Acetoacetate + NADH + H+ (R01361, EC 1.1.1.30). Catalysed by 3-hydroxybutyrate dehydrogenase: Q3V37_26920.
5) From the product of step 3: Acetoacetate => Acetone. Reaction R01366.

[Further reactions]
- Acetoacetate => Acetoacetyl-CoA. ATP + Acetoacetate + CoA <=> AMP + Diphosphate + Acetoacetyl-CoA (R01357, EC 6.2.1.16). Catalysed by acetoacetyl-CoA synthetase: Q3V37_02320.
- Succinate <=> Fumarate. Quinone + Succinate <=> Hydroquinone + Fumarate (R02164, EC 1.3.5.1). Catalysed by succinate dehydrogenase flavoprotein subunit: Q3V37_11220, Q3V37_27725; succinate dehydrogenase iron-sulfur subunit: Q3V37_11215, Q3V37_27730; succinate dehydrogenase cytochrome b subunit: Q3V37_27720.
- Pyruvate => Acetyl-CoA. Acetyl-CoA + Formate <=> CoA + Pyruvate (R00212, EC 2.3.1.54). Catalysed by formate C-acetyltransferase: pflB (Q3V37_25630).
- Pyruvate => (S)-2-Acetolactate. (S)-2-Acetolactate + CO2 <=> 2 Pyruvate (R00226, EC 2.2.1.6). Catalysed by acetolactate synthase I/II/III large subunit: Q3V37_00580, Q3V37_22015; acetolactate synthase I/III small subunit: ilvN (Q3V37_00575).
- (R)-Acetoin <=> (R,R)-Butane-2,3-diol. (R,R)-Butane-2,3-diol + NAD+ <=> (R)-Acetoin + NADH + H+ (R02946, EC 1.1.1.4). Catalysed by (R,R)-butanediol dehydrogenase / meso-butanediol dehydrogenase / diacetyl reductase: Q3V37_19615.
- Diacetyl => (R)-Acetoin. (R)-Acetoin + NAD+ <=> Diacetyl + NADH + H+ (R02855, EC 1.1.1.303). Catalysed by (R,R)-butanediol dehydrogenase / meso-butanediol dehydrogenase / diacetyl reductase: Q3V37_19615.
- Pyruvate => Acetyl-CoA. 2 Reduced ferredoxin + Acetyl-CoA + CO2 + 2 H+ <=> 2 Oxidized ferredoxin + Pyruvate + CoA (R01196, EC 1.2.7.11). Catalysed by 2-oxoglutarate/2-oxoacid ferredoxin oxidoreductase subunit alpha: Q3V37_03625; 2-oxoglutarate/2-oxoacid ferredoxin oxidoreductase subunit beta: Q3V37_03630.
- Butanal => Butanoyl-CoA. Butanal + CoA + NAD+ <=> Butanoyl-CoA + NADH + H+ (R01172, EC 1.2.1.10). Catalysed by acetaldehyde dehydrogenase / alcohol dehydrogenase: adhE (Q3V37_25605); acetaldehyde dehydrogenase: Q3V37_13150.
- Crotonoyl-CoA <=> (S)-3-Hydroxybutanoyl-CoA. (S)-3-Hydroxybutanoyl-CoA <=> Crotonoyl-CoA + H2O (R03026, EC 4.2.1.17). Catalysed by enoyl-CoA hydratase: Q3V37_00775, Q3V37_28830, Q3V37_28885; 3-hydroxyacyl-CoA dehydrogenase / enoyl-CoA hydratase / 3-hydroxybutyryl-CoA epimerase: Q3V37_04280, Q3V37_19200.
- (S)-3-Hydroxybutanoyl-CoA <=> Acetoacetyl-CoA. (S)-3-Hydroxybutanoyl-CoA + NAD+ <=> Acetoacetyl-CoA + NADH + H+ (R01975, EC 1.1.1.35). Catalysed by 3-hydroxyacyl-CoA dehydrogenase / enoyl-CoA hydratase / 3-hydroxybutyryl-CoA epimerase: Q3V37_04280, Q3V37_19200.
- (S)-3-Hydroxybutanoyl-CoA <=> Acetoacetyl-CoA. (S)-3-Hydroxybutanoyl-CoA + NADP+ <=> Acetoacetyl-CoA + NADPH + H+ (R01976, EC 1.1.1.157). Catalysed by 3-hydroxybutyryl-CoA dehydrogenase: Q3V37_05985, Q3V37_12315, Q3V37_12375, Q3V37_28860.
- (S)-3-Hydroxybutanoyl-CoA <=> (R)-3-Hydroxybutanoyl-CoA (R03276, EC 5.1.2.3). Catalysed by 3-hydroxyacyl-CoA dehydrogenase / enoyl-CoA hydratase / 3-hydroxybutyryl-CoA epimerase: Q3V37_04280, Q3V37_19200.
- Crotonoyl-CoA => Butanoyl-CoA. Butanoyl-CoA + NADP+ <=> Crotonoyl-CoA + NADPH + H+ (R09738, EC 1.3.1.86). Catalysed by crotonyl-CoA reductase: ccrA (Q3V37_12415).
- 2-Hydroxyglutarate <=> 2-Hydroxyglutaryl-CoA. Acetyl-CoA + 2-Hydroxyglutarate <=> Acetate + 2-Hydroxyglutaryl-CoA (R04000, EC 2.8.3.12). Catalysed by glutaconate CoA-transferase, subunit A: Q3V37_28870, Q3V37_29040; glutaconate CoA-transferase, subunit B: Q3V37_28875, Q3V37_29035.
- meso-2,3-Butanediol <=> (S)-Acetoin. meso-2,3-Butanediol + NAD+ <=> (S)-Acetoin + NADH + H+ (R10504, EC 1.1.1.-). Catalysed by (R,R)-butanediol dehydrogenase / meso-butanediol dehydrogenase / diacetyl reductase: Q3V37_19615.
